Propanoyl-CoA degradation in alpha proteobacterium IMCC14465

Class: Metabolic intermediate metabolism. Proteins placed by automatic annotation (unreviewed entries).

Sub-pathway: succinyl-CoA from propanoyl-CoA
Step 1 of 3: propionyl-CoA carboxylase (EC 6.4.1.3). Genes: IMCC14465_16220 (J9DY69)
  propanoyl-CoA + hydrogencarbonate + ATP = (S)-methylmalonyl-CoA + ADP + phosphate + H(+) [RHEA:23720]
